Tricarboxylic acid cycle in Onchocerca volvulus

Class: Carbohydrate metabolism. Proteins placed by automatic annotation (unreviewed entries).

Sub-pathway: isocitrate from oxaloacetate
Step 1 of 2: citrate synthase (unknown stereospecificity) (EC 2.3.3.16); citrate (Si)-synthase (EC 2.3.3.1). Genes: WBGene00248621 (A0A2K6VK55)
  oxaloacetate + acetyl-CoA + H2O = citrate + CoA + H(+) [RHEA:16845]

Sub-pathway: succinate from succinyl-CoA (ligase route)
Step 1 of 1: succinate--CoA ligase (ADP-forming) (EC 6.2.1.5); succinate--CoA ligase (GDP-forming) (EC 6.2.1.4). Genes: WBGene00242260 (A0A2K6W6T2)
  succinate + ATP + CoA = succinyl-CoA + ADP + phosphate [RHEA:17661]
  GTP + succinate + CoA = succinyl-CoA + GDP + phosphate [RHEA:22120]
